Organism: Ixodes ricinus. Proteins placed by automatic annotation (unreviewed entries).

Sub-pathway: S-adenosylmethioninamine from S-adenosyl-L-methionine
Step 1 of 1: adenosylmethionine decarboxylase (EC 4.1.1.50). Genes: A0A0K8RQT7, A0A131XZM8
  S-adenosyl-L-methionine + H(+) = S-adenosyl 3-(methylsulfanyl)propylamine + CO2 [RHEA:15981]

Pathway: S-adenosylmethioninamine biosynthesis (amine and polyamine biosynthesis) in Ixodes ricinus.
